# DNA damage response > mismatch repair (MMR) > MSH2-x mismatch repair heterodimer components > component MSH3

Organism: Panicum hallii
Source: MapMan bin assignment (PLAZA 5.0)

Genes assigned to this bin (1):
- Pahal.7G342100

Identifier: 14.7.1.2
Parent bin: DNA damage response > mismatch repair (MMR) > MSH2-x mismatch repair heterodimer components
